UDP-N-acetyl-alpha-D-glucosamine biosynthesis in Tritonibacter litoralis

Class: Nucleotide-sugar biosynthesis. Proteins placed by automatic annotation (unreviewed entries).

Sub-pathway: UDP-N-acetyl-alpha-D-glucosamine from N-acetyl-alpha-D-glucosamine 1-phosphate
Step 1 of 1: UDP-N-acetylglucosamine diphosphorylase (EC 2.7.7.23); glucosamine-1-phosphate N-acetyltransferase (EC 2.3.1.157). Genes: glmU (GFB49_03850, A0A843YEP9)
  N-acetyl-alpha-D-glucosamine 1-phosphate + UTP + H(+) = UDP-N-acetyl-alpha-D-glucosamine + diphosphate [RHEA:13509]
  alpha-D-glucosamine 1-phosphate + acetyl-CoA = N-acetyl-alpha-D-glucosamine 1-phosphate + CoA + H(+) [RHEA:13725]
